Pathway: Sulfur relay system - Acidovorax sp. JS42
KEGG pathway ajs04122
Organism: Acidovorax sp. JS42 (Prokaryotes > Bacteria > Betaproteobacteria > Acidovorax)
Genes are placed on KEGG's reference pathway by orthology. The organism may not use every step.
Class: Genetic Information Processing > Folding, sorting and degradation

Interactions and regulation (reference wiring, genes placed by orthology)
  Key: -> activation, -| inhibition, => induced expression, =| repressed expression, --- binding, -+- dissociation, ..> indirect effect, -/- lost interaction, ... state change.
  Ajs_2144 [iscS] -> Ajs_1033 [TST]/Ajs_1650 [TST]
  Ajs_2144 [iscS] -> Ajs_2898 [tusA]
  Ajs_3202 [moaD]/Ajs_3946 [moaD] --- Ajs_3507 [moeB]
  Ajs_3202 [moaD]/Ajs_3946 [moaD] -> Ajs_3199 [MOCS2B]
  Ajs_2144 [iscS] -> Ajs_3507 [moeB]

Genes
  Ajs_2144: cysteine desulfurase IscS [K04487; EC 2.8.1.7]
  Ajs_1033: 3-mercaptopyruvate sulfurtransferase [K01011; EC 2.8.1.1, 2.8.1.2]
  Ajs_1650: Rhodanese domain protein [K01011; EC 2.8.1.1, 2.8.1.2]
  Ajs_2898: SirA family protein [K04085; EC 2.8.1.-]
  Ajs_4068: tRNA (5-methylaminomethyl-2-thiouridylate)-methyltransferase [K00566; EC 2.8.1.13]
  Ajs_3199: molybdopterin synthase subunit MoaE [K03635; EC 2.8.1.12]
  Ajs_1749: GTP cyclohydrolase subunit MoaA [K03639; EC 4.1.99.22]
  Ajs_3202: molybdopterin synthase subunit MoaD [K03636]
  Ajs_3946: thiamineS protein [K03636]
  Ajs_3507: [sulfur carrier protein ThiS] adenylyltransferase [K21029; EC 2.7.7.80]
  Ajs_4034: GTP cyclohydrolase subunit MoaC [K03637; EC 4.6.1.17]
  Ajs_4038: GTP cyclohydrolase subunit MoaC [K03637; EC 4.6.1.17]
  Ajs_1051: molybdopterin adenylyltransferase [K03831; EC 2.7.7.75]
  Ajs_1785: sulfur carrier protein ThiS [K03154]
